Organism: Escherichia coli O83:H1 str. NRG 857C. Proteins placed by automatic annotation (unreviewed entries).

Sub-pathway: pyridoxine 5'-phosphate from D-erythrose 4-phosphate
Step 1 of 5: erythrose-4-phosphate dehydrogenase (EC 1.2.1.72). Genes: epd (NRG857_14350, A0A0H3ELS0)
  D-erythrose 4-phosphate + NAD(+) + H2O = 4-phospho-D-erythronate + NADH + 2 H(+) [RHEA:12056]
Step 2 of 5: 4-phosphoerythronate dehydrogenase (EC 1.1.1.290). Genes: pdxB (NRG857_11750, A0A0H3ELM9)
  4-phospho-D-erythronate + NAD(+) = (R)-3-hydroxy-2-oxo-4-phosphooxybutanoate + NADH + H(+) [RHEA:18829]
Step 3 of 5: phosphoserine transaminase (EC 2.6.1.52). Genes: serC (NRG857_04130, A0A0H3EFI1)
  O-phospho-L-serine + 2-oxoglutarate = 3-phosphooxypyruvate + L-glutamate [RHEA:14329]
  4-(phosphooxy)-L-threonine + 2-oxoglutarate = (R)-3-hydroxy-2-oxo-4-phosphooxybutanoate + L-glutamate [RHEA:16573]
Step 4 of 5: 4-hydroxythreonine-4-phosphate dehydrogenase (EC 1.1.1.262). Genes: pdxA (NRG857_00280, A0A0H3EEW2)
  4-(phosphooxy)-L-threonine + NAD(+) = 3-amino-2-oxopropyl phosphate + CO2 + NADH [RHEA:32275]
Step 5 of 5: pyridoxine 5'-phosphate synthase (EC 2.6.99.2). Genes: pdxJ (NRG857_12730, A0A0H3ELC0)
  3-amino-2-oxopropyl phosphate + 1-deoxy-D-xylulose 5-phosphate = pyridoxine 5'-phosphate + phosphate + 2 H2O + H(+) [RHEA:15265]

Pathway: pyridoxine 5'-phosphate biosynthesis (cofactor biosynthesis) in Escherichia coli O83:H1 str. NRG 857C.
